Glycine cleavage in Defluviicoccus vanus Ben 114

Genome GCF_014672695.1 (Alphaproteobacteria); 5 of 5 orthologous groups present.

- GcvP1, Glycine cleavage system protein P (pyridoxal-binding), N-terminal domain (COG0403; EC 1.4.4.2): HQ394_RS11455 (WP_190260354.1, 455 aa)
- GcvP2, Glycine cleavage system protein P (pyridoxal-binding), C-terminal domain (COG1003; EC 1.4.4.2): HQ394_RS11460 (WP_190260355.1, 528 aa)
- GcvT, Glycine cleavage system protein T (aminomethyltransferase) (COG0404; EC 2.1.2.10): HQ394_RS11445 (WP_190260352.1, 371 aa)
- GcvH, Glycine cleavage system protein H (lipoate-binding) (COG0509): HQ394_RS11450 (WP_190260353.1, 125 aa)
- Lpd, Dihydrolipoyl dehydrogenase (COG1249; EC 1.8.1.4): HQ394_RS03435 (WP_190262040.1, 455 aa), HQ394_RS08660 (WP_190262897.1, 653 aa), HQ394_RS16390 (WP_190263358.1, 473 aa), HQ394_RS17245 (WP_190261235.1, 470 aa)
